NKX2-5
Organism: Homo sapiens

Predicted complexes listed under this subunit:
- PFN2, NKX2-5, NAA80 [hu.MAP2]
- PFN2, NKX2-5, SESN1 [hu.MAP3]
- GATA4, NKX2-5, TBX5 [CFinder, Compleat]
- PFN1, PFN2, NKX2-5, NAA80, SESN1 [hu.MAP3]
- NKX2-5, ARHGAP27, ARHGAP12, SHANK3 [hu.MAP3]
- NKX2-5, SELENOH, SETD7, GSX2, ARIH1 [hu.MAP3]
- HOXA10, NKX2-5, SELENOH, FBXW2, ARIH1 [hu.MAP2]
- NKX2-5, ARHGAP27, ARHGAP12, SHANK3, PRR12 [hu.MAP3]
- NKX2-5, LRRTM3, SELENOH, RHOBTB2, FBXW2, ARIH1 [hu.MAP3]
- NKX2-5, ARHGAP27, ARHGAP12, SHANK3, ASAP1, PRR12 [hu.MAP3]
- ASAP2, NKX2-5, ARHGAP27, ARHGAP12, SHANK3, PRR12 [hu.MAP3]
- NKX2-5, SPANXN3, LRRTM3, SELENOH, RHOBTB2, FBXW2, ARIH1 [hu.MAP3]
- NKX2-5, ARHGAP27, ARHGAP12, ASAP3, SHANK3, ASAP1, PRR12 [hu.MAP3]
- SUOX, NKX2-5, SPANXN3, LRRTM3, SELENOH, RHOBTB2, FBXW2, ARIH1 [hu.MAP3]